IMP biosynthesis via salvage pathway in Apilactobacillus ozensis DSM 23829 = JCM 17196

Class: Purine metabolism. Proteins placed by automatic annotation (unreviewed entries).

Sub-pathway: IMP from hypoxanthine
Step 1 of 1: hypoxanthine phosphoribosyltransferase (EC 2.4.2.8). Genes: FD06_GL001197 (A0A0R2B1Q2)
  IMP + diphosphate = hypoxanthine + 5-phospho-alpha-D-ribose 1-diphosphate [RHEA:17973]
  GMP + diphosphate = guanine + 5-phospho-alpha-D-ribose 1-diphosphate [RHEA:25424]
